MapMan bin: DNA damage response > nucleotide excision repair (NER) > multi-functional TFIIh complex > core module > subunit TFB2
Species: Calamus simplicifolius
Database: MapMan bin assignment (PLAZA 5.0)
Identifier: 14.6.3.2.5
Parent bin: DNA damage response > nucleotide excision repair (NER) > multi-functional TFIIh complex > core module

Genes assigned to this bin (2):
- CALSI_Maker00001155
- CALSI_Maker00001165
